# Carbon fixation in photosynthetic organisms - Noviluteimonas caseinilytica
KEGG pathway lcas00710
Organism: Noviluteimonas caseinilytica (Prokaryotes > Bacteria > other Gammaproteobacteria > Noviluteimonas)
Projected from a reference pathway through KEGG orthologs, so not all of it need apply to this organism.
Class: Metabolism > Energy metabolism

Reductive pentose phosphate cycle (Calvin cycle) (module M00165, partly present):
1. CO2 + D-Ribulose 1,5-bisphosphate => 3-Phospho-D-glycerate. Reaction R00024. No gene is listed for this step.
2. 3-Phospho-D-glycerate => 3-Phospho-D-glyceroyl phosphate. ATP + 3-Phospho-D-glycerate <=> ADP + 3-Phospho-D-glyceroyl phosphate (R01512, EC 2.7.2.3). Catalysed by phosphoglycerate kinase: pgk (LYSCAS_06170).
3. 3-Phospho-D-glyceroyl phosphate => D-Glyceraldehyde 3-phosphate. D-Glyceraldehyde 3-phosphate + Orthophosphate + NAD+ <=> 3-Phospho-D-glyceroyl phosphate + NADH + H+ (R01061, EC 1.2.1.12). Catalysed by glyceraldehyde 3-phosphate dehydrogenase (phosphorylating): gapA (LYSCAS_17510).
4. D-Glyceraldehyde 3-phosphate <=> Glycerone phosphate (R01015, EC 5.3.1.1). Catalysed by triosephosphate isomerase (TIM): tpiA (LYSCAS_25060).
5. D-Glyceraldehyde 3-phosphate + Glycerone phosphate => D-Fructose 1,6-bisphosphate. D-Fructose 1,6-bisphosphate <=> Glycerone phosphate + D-Glyceraldehyde 3-phosphate (R01068, EC 4.1.2.13). Catalysed by fructose-bisphosphate aldolase, class I: LYSCAS_06120.
6. D-Fructose 1,6-bisphosphate => D-Fructose 6-phosphate. D-Fructose 1,6-bisphosphate + H2O <=> D-Fructose 6-phosphate + Orthophosphate (R00762, EC 3.1.3.11). Catalysed by fructose-1,6-bisphosphatase I: fbp (LYSCAS_12250).
7. D-Fructose 6-phosphate + D-Glyceraldehyde 3-phosphate <=> D-Erythrose 4-phosphate + D-Xylulose 5-phosphate (R01067, EC 2.2.1.1). Catalysed by transketolase: tktA (LYSCAS_17440).
8. D-Erythrose 4-phosphate + Glycerone phosphate => Sedoheptulose 1,7-bisphosphate. Sedoheptulose 1,7-bisphosphate <=> Glycerone phosphate + D-Erythrose 4-phosphate (R01829, EC 4.1.2.13). Catalysed by fructose-bisphosphate aldolase, class I: LYSCAS_06120.
9. From the product of step 7: D-Erythrose 4-phosphate + D-Fructose 6-phosphate => Sedoheptulose 7-phosphate + D-Glyceraldehyde 3-phosphate. Reaction R08575. No gene is listed for this step.
10. From the product of step 8: Sedoheptulose 1,7-bisphosphate => Sedoheptulose 7-phosphate. Reaction R01845. No gene is listed for this step.
11. Sedoheptulose 7-phosphate + D-Glyceraldehyde 3-phosphate <=> D-Ribose 5-phosphate + D-Xylulose 5-phosphate (R01641, EC 2.2.1.1). Catalysed by transketolase: tktA.
12. D-Ribose 5-phosphate <=> D-Ribulose 5-phosphate (R01056, EC 5.3.1.6). Catalysed by ribose 5-phosphate isomerase A: rpiA (LYSCAS_17070).
13. From the product of step 11: D-Xylulose 5-phosphate => D-Ribulose 5-phosphate. D-Ribulose 5-phosphate <=> D-Xylulose 5-phosphate (R01529, EC 5.1.3.1). Catalysed by ribulose-phosphate 3-epimerase: rpe (LYSCAS_09140).
14. D-Ribulose 5-phosphate => D-Ribulose 1,5-bisphosphate. Reaction R01523. No gene is listed for this step.

Further reactions:
  Oxaloacetate => (S)-Malate. (S)-Malate + NAD+ <=> Oxaloacetate + NADH + H+ (R00342, EC 1.1.1.37). Catalysed by malate dehydrogenase: mdh (LYSCAS_04660).
  (S)-Malate <=> Pyruvate + CO2. (S)-Malate + NADP+ <=> Pyruvate + CO2 + NADPH + H+ (R00216, EC 1.1.1.40). Catalysed by malate dehydrogenase (oxaloacetate-decarboxylating)(NADP+): maeB (LYSCAS_14770).
